# Protein modification > phosphorylation > protein serine/threonine phosphatase superfamily > PPP Fe-Zn-dependent phosphatase families

Organism: Erigeron canadensis
Source: MapMan bin assignment (PLAZA 5.0)

Protein modification > phosphorylation > protein serine/threonine phosphatase superfamily > PPP Fe-Zn-dependent phosphatase families > PP1-class phosphatase (9):
ECA232G0813 ECA233G4985 ECA234G1191 ECA236G1486 ECA238G1124 ECA238G1480 ECA240G3271 ECA247G0265 ECA248G1187

Protein modification > phosphorylation > protein serine/threonine phosphatase superfamily > PPP Fe-Zn-dependent phosphatase families > PP2A-class  phosphatase complexes (29):
ECA246G2151, ECA234G2474, ECA247G2134, ECA240G3718, ECA234G2765, ECA233G6111, ECA236G3639, ECA233G3554, ECA232G1801, ECA246G0634, ECA246G4769, ECA240G1474, ECA234G3256, ECA247G1738, ECA233G5962, ECA246G5002, ECA238G2339, ECA238G3973, ECA240G3883, ECA246G0562, ECA246G1561, ECA233G4430, ECA234G0780, ECA233G4433, ECA232G2497,
ECA232G0191, ECA246G2671, ECA236G1916, ECA233G4308

Protein modification > phosphorylation > protein serine/threonine phosphatase superfamily > PPP Fe-Zn-dependent phosphatase families > PP4-class phosphatase complex (5):
ECA246G3006, ECA246G2850, ECA240G3671, ECA246G3870, ECA248G1285

Protein modification > phosphorylation > protein serine/threonine phosphatase superfamily > PPP Fe-Zn-dependent phosphatase families > PP5-class phosphatase (1):
ECA246G1880

Protein modification > phosphorylation > protein serine/threonine phosphatase superfamily > PPP Fe-Zn-dependent phosphatase families > PP6-class phosphatase (1):
- ECA232G4929

Protein modification > phosphorylation > protein serine/threonine phosphatase superfamily > PPP Fe-Zn-dependent phosphatase families > PP7-class phosphatase (1):
ECA238G1247

Protein modification > phosphorylation > protein serine/threonine phosphatase superfamily > PPP Fe-Zn-dependent phosphatase families > PPKL-class phosphatase (BSU/BSL) (5):
- ECA240G4571
- ECA248G0646
- ECA236G0382
- ECA238G0888
- ECA247G1462

Protein modification > phosphorylation > protein serine/threonine phosphatase superfamily > PPP Fe-Zn-dependent phosphatase families > Shewanella-like phosphatase (SLP) (3):
- ECA236G2542
- ECA246G2001
- ECA248G2589

Identifier: 18.4.25.1
Parent bin: Protein modification > phosphorylation > protein serine/threonine phosphatase superfamily
Child terms with annotated genes: Protein modification > phosphorylation > protein serine/threonine phosphatase superfamily > PPP Fe-Zn-dependent phosphatase families > PP1-class phosphatase (9); Protein modification > phosphorylation > protein serine/threonine phosphatase superfamily > PPP Fe-Zn-dependent phosphatase families > PP2A-class  phosphatase complexes (29); Protein modification > phosphorylation > protein serine/threonine phosphatase superfamily > PPP Fe-Zn-dependent phosphatase families > PP4-class phosphatase complex (5); Protein modification > phosphorylation > protein serine/threonine phosphatase superfamily > PPP Fe-Zn-dependent phosphatase families > PP5-class phosphatase (1); Protein modification > phosphorylation > protein serine/threonine phosphatase superfamily > PPP Fe-Zn-dependent phosphatase families > PP6-class phosphatase (1); Protein modification > phosphorylation > protein serine/threonine phosphatase superfamily > PPP Fe-Zn-dependent phosphatase families > PP7-class phosphatase (1); Protein modification > phosphorylation > protein serine/threonine phosphatase superfamily > PPP Fe-Zn-dependent phosphatase families > PPKL-class phosphatase (BSU/BSL) (5); Protein modification > phosphorylation > protein serine/threonine phosphatase superfamily > PPP Fe-Zn-dependent phosphatase families > Shewanella-like phosphatase (SLP) (3)
